L-asparagine biosynthesis in Secundilactobacillus silagei JCM 19001

Class: Amino-acid biosynthesis. Proteins placed by automatic annotation (unreviewed entries).

Sub-pathway: L-asparagine from L-aspartate (ammonia route)
Step 1 of 1: aspartate--ammonia ligase (EC 6.3.1.1). Genes: asnA (IWT126_00547, A0A1Z5IG44)
  L-aspartate + NH4(+) + ATP = L-asparagine + AMP + diphosphate + H(+) [RHEA:11372]
